Amino acid metabolism > biosynthesis > aspartate family > aspartate-derived amino acids > isoleucine > acetolactate synthase complex > regulatory subunit
Dioscorea dumetorum, MapMan bin assignment (PLAZA 5.0)

Identifier: 4.1.2.2.8.3.2
Parent bin: Amino acid metabolism > biosynthesis > aspartate family > aspartate-derived amino acids > isoleucine > acetolactate synthase complex

Genes assigned to this bin (3):
- DDU470G0024
- DDU556G0569
- DDU725G0013
